Organism: Schrenkiella parvula
Source: MapMan bin assignment (PLAZA 5.0)

Genes assigned to this bin (38):
Sp1g06350 Sp1g18890 Sp1g22010 Sp1g24530 Sp1g25090 Sp1g38340 Sp2g00100 Sp2g24170 Sp2g25620 Sp2g26080 Sp2g28680 Sp2g29720 Sp3g19310 Sp4g11340 Sp4g11650 Sp4g19950 Sp4g28640 Sp5g01520 Sp5g07100 Sp5g09860 Sp5g11750 Sp5g14380 Sp5g15880 Sp5g24690 Sp6g01190
Sp6g21830 Sp6g40050 Sp7g00120 Sp7g02350 Sp7g19080 Sp7g19090 Sp7g19110 Sp7g19120 Sp7g19130 Sp7g22030 Sp7g35640 SpUn0276_0010 SpUn0339_0010

MapMan bin: RNA biosynthesis > transcriptional regulation > C2C2 transcription factor superfamily > transcription factor (DOF)
Identifier: 15.5.1.5
Parent bin: RNA biosynthesis > transcriptional regulation > C2C2 transcription factor superfamily
